MapMan bin: Phytohormone action > cytokinin > conjugation and degradation
Species: Aquilegia oxysepala
Database: MapMan bin assignment (PLAZA 5.0)
Identifier: 11.4.3
Parent bin: Phytohormone action > cytokinin
Child terms with annotated genes: Phytohormone action > cytokinin > conjugation and degradation > UDP-dependent glycosyl transferase (3); Phytohormone action > cytokinin > conjugation and degradation > cytokinin dehydrogenase (5)

Phytohormone action > cytokinin > conjugation and degradation > UDP-dependent glycosyl transferase (3):
Aqoxy1G00305, Aqoxy2G00228, Aqoxy1G00307

Phytohormone action > cytokinin > conjugation and degradation > cytokinin dehydrogenase (5):
Aqoxy1G00336 Aqoxy2G00232 Aqoxy3G04231 Aqoxy5G01523 Aqoxy6G01212
